Purine nucleoside salvage in Venturia effusa

Class: Purine metabolism. Proteins placed by automatic annotation (unreviewed entries).

Member: purine-nucleoside phosphorylase (EC 2.4.2.1). Genes: FKW77_004356 (A0A517L349)
  a purine D-ribonucleoside + phosphate = a purine nucleobase + alpha-D-ribose 1-phosphate [RHEA:19805]
